Pathway: D-Amino acid metabolism - Phocaeicola dorei HS1_L_1_B_010
KEGG pathway bdo00470
Organism: Phocaeicola dorei HS1_L_1_B_010 (Prokaryotes > Bacteria > Bacteroidota > Phocaeicola)
Derived from the reference map by orthology, which does not show that the pathway is active here.
Class: Metabolism > Metabolism of other amino acids

Reactions
* L-Alanine <=> D-Alanine (R00401, EC 5.1.1.1). Catalysed by Alr-MurF fusion protein: EL88_19525.
* D-Alanine => D-Alanyl-D-alanine. ATP + 2 D-Alanine <=> ADP + Orthophosphate + D-Alanyl-D-alanine (R01150, EC 6.3.2.4). Catalysed by D-alanine-D-alanine ligase: EL88_22110.
* D-Glutamine => D-Glutamate. D-Glutamine + H2O <=> D-Glutamate + Ammonia (R01579, EC 3.5.1.2). Catalysed by glutaminase: EL88_01905, EL88_13110.
* D-Glutamate => UDP-N-acetylmuramoyl-L-alanyl-D-glutamate. ATP + UDP-N-acetylmuramoyl-L-alanine + D-Glutamate <=> ADP + Orthophosphate + UDP-N-acetylmuramoyl-L-alanyl-D-glutamate (R02783, EC 6.3.2.9). Catalysed by UDP-N-acetylmuramoylalanine--D-glutamate ligase: EL88_01820.
* L-Glutamate <=> D-Glutamate (R00260, EC 5.1.1.3). Catalysed by glutamate racemase: EL88_23835.
* LL-2,6-Diaminoheptanedioate <=> meso-2,6-Diaminoheptanedioate (R02735, EC 5.1.1.7). Catalysed by diaminopimelate epimerase: EL88_07310.
* meso-2,6-Diaminoheptanedioate => L-Lysine. meso-2,6-Diaminoheptanedioate <=> L-Lysine + CO2 (R00451, EC 4.1.1.20). Catalysed by diaminopimelate decarboxylase: EL88_12925.
